A KEGG organism pathway
Organism: Cryobacterium arcticum (Prokaryotes > Bacteria > Actinomycetota > Cryobacterium)
The steps and any description are KEGG's general ones. This genome's genes are matched to them by orthology.

Genes
  PA27867_2941: Preprotein translocase subunit SecY [K03076]
  PA27867_0299: Preprotein translocase subunit SecE [K03073]
  PA27867_1808: Preprotein translocase subunit SecG [K03075]
  PA27867_1878: preprotein translocase subunit SecD [K03072]
  PA27867_1877: Preprotein translocase subunit SecF [K03074]
  PA27867_1879: Preprotein translocase subunit YajC [K03210]
  PA27867_3057: preprotein translocase subunit YidC [K03217]
  PA27867_3827: preprotein translocase subunit YidC [K03217]
  PA27867_0678: preprotein translocase subunit SecA [K03070; EC 7.4.2.8]
  PA27867_2114: signal recognition particle protein [K03106; EC 3.6.5.4]
  PA27867_2119: cell division protein FtsY [K03110]
  PA27867_1742: preprotein translocase [K03116]
  PA27867_3470: Sec-independent secretion protein [K03116]
  PA27867_1023: translocase [K03117]
  PA27867_3468: Putative twin arginine-targeting protein translocase TatB [K03117]
  PA27867_1741: preprotein translocase subunit TatC [K03118]
  PA27867_3469: Sec-independent protein translocase protein TatC [K03118]
  PA27867_2104: signal peptidase I [K03100; EC 3.4.21.89]
  PA27867_1591: Lipoprotein signal peptidase [K03101; EC 3.4.23.36]
  PA27867_3346: signal peptidase [K03101; EC 3.4.23.36]
  PA27867_3927: signal peptidase [K03101; EC 3.4.23.36]
  PA27867_0318: peptidase S26 [K13280; EC 3.4.21.89]

The pathway described above: Protein export - Cryobacterium arcticum
KEGG pathway cart03060
Class: Genetic Information Processing > Folding, sorting and degradation
